Riboflavin biosynthesis in Streptomonospora nanhaiensis

Class: Cofactor biosynthesis. Proteins placed by automatic annotation (unreviewed entries).

Sub-pathway: 2-hydroxy-3-oxobutyl phosphate from D-ribulose 5-phosphate
Step 1 of 1: 3,4-dihydroxy-2-butanone-4-phosphate synthase (EC 4.1.99.12); GTP cyclohydrolase II (EC 3.5.4.25). Genes: ribBA (HNR12_001154, A0A853BJU1)
  D-ribulose 5-phosphate = (2S)-2-hydroxy-3-oxobutyl phosphate + formate + H(+) [RHEA:18457]
  GTP + 4 H2O = 2,5-diamino-6-hydroxy-4-(5-phosphoribosylamino)-pyrimidine + formate + 2 phosphate + 3 H(+) [RHEA:23704]

Sub-pathway: 5-amino-6-(D-ribitylamino)uracil from GTP
Step 1 of 4: GTP cyclohydrolase II (EC 3.5.4.25). Genes: ribA (HNR12_003203, A0A853BQI3)
  GTP + 4 H2O = 2,5-diamino-6-hydroxy-4-(5-phosphoribosylamino)-pyrimidine + formate + 2 phosphate + 3 H(+) [RHEA:23704]

Sub-pathway: riboflavin from 2-hydroxy-3-oxobutyl phosphate and 5-amino-6-(D-ribitylamino)uracil
Step 1 of 2: 6,7-dimethyl-8-ribityllumazine synthase (EC 2.5.1.78). Genes: ribH (HNR12_001153, A0A853BK35)
  (2S)-2-hydroxy-3-oxobutyl phosphate + 5-amino-6-(D-ribitylamino)uracil = 6,7-dimethyl-8-(1-D-ribityl)lumazine + phosphate + 2 H2O + H(+) [RHEA:26152]

Not placed at a step:
Other members. Genes: HNR12_003260 (A0A853BP83)
